Bacterial secretion system - Streptomyces coelicolor
KEGG pathway sco03070
Organism: Streptomyces coelicolor (Prokaryotes > Bacteria > Actinomycetota > Streptomyces)
The steps and any description are KEGG's general ones. This genome's genes are matched to them by orthology.
Class: Environmental Information Processing > Membrane transport

Gram-negative bacteria secrete a wide range of proteins whose functions include biogenesis of organelles, such as pilli and flagella, nutrient acquisition, virulence, and efflux of drugs and other toxins. Six distinct secretion systems have been shown to mediate protein export through the inner and outer membranes of Gram-negative bacteria. These pathways are highly conserved throughout the Gram-negative bacterial species. In Gram-positive bacteria, secreted proteins are commonly translocated across the single membrane by the Sec pathway or the two-arginine (Tat) pathway.

Genes
- secD (SCO1516): protein-export membrane protein [K03072]
- SC1A9.24c (SCO6160): putative SecDF protein-export membrane protein [K12257]
- secF (SCO1515): protein-export membrane protein [K03074]
- secE (SCO4646): preprotein translocase SecE subunit [K03073]
- secG (SCO1944): protein-export membrane protein [K03075]
- secY (SCO4722): preprotein translocase SecY subunit [K03076]
- SCL2.07c (SCO1517): putative secreted protein [K03210]
- SCE20.25c (SCO2851): putative membrane protein. [K03217]
- StH24.05 (SCO3883): putative membrane protein [K03217]
- secA (SCO3005): preprotein translocase [K03070; EC 7.4.2.8]
- SC7A1.24 (SCO5580): putative prokaryotic docking protein [K03110]
- ffh (SCO5586): signal recognition particle protein [K03106; EC 3.6.5.4]
- SCI41.16c (SCO1633): putative secreted protein [K03116]
- SCH63.15 (SCO3768): putative translocase protein [K03116]
- SCO5150: putative membrane protein [K03117]
- SCI41.15c (SCO1632): putative integral membrane protein SCI41.15c [K03118]
